Organism: Corynebacterium choanae. Proteins placed by automatic annotation (unreviewed entries).

Sub-pathway: dimethylallyl diphosphate from (2E)-4-hydroxy-3-methylbutenyl diphosphate
Step 1 of 1: 4-hydroxy-3-methylbut-2-enyl diphosphate reductase (EC 1.17.7.4). Genes: ispH (CCHOA_03865, A0A3G6J5S2)
  dimethylallyl diphosphate + 2 oxidized [2Fe-2S]-[ferredoxin] + H2O = (2E)-4-hydroxy-3-methylbut-2-enyl diphosphate + 2 reduced [2Fe-2S]-[ferredoxin] + 2 H(+) [RHEA:24825]
  isopentenyl diphosphate + 2 oxidized [2Fe-2S]-[ferredoxin] + H2O = (2E)-4-hydroxy-3-methylbut-2-enyl diphosphate + 2 reduced [2Fe-2S]-[ferredoxin] + 2 H(+) [RHEA:24488]

Sub-pathway: dimethylallyl diphosphate from isopentenyl diphosphate
Step 1 of 1: isopentenyl-diphosphate Delta-isomerase (EC 5.3.3.2). Genes: idi (CCHOA_08440, A0A3G6J7P3)
  isopentenyl diphosphate = dimethylallyl diphosphate [RHEA:23284]

Pathway: dimethylallyl diphosphate biosynthesis (isoprenoid biosynthesis) in Corynebacterium choanae.
